# Bv3_069990_sghj targets

Organism: Beta vulgaris
Source: PlantRegMap
Method: promoter scan with the factor's binding motif, no further support

Genes with the motif in their promoter (505):
Bv3_050780_usim, Bv4_093550_ytci, Bv9_202480_rpzd, Bv7_170750_kjpj, Bv4_092500_jmix, Bv5_118300_nykq, Bv7_165860_tecu, Bv6_146191z2129, Bv5_101730_omco, Bv5_111660_qasi, Bv2_034490_udsn, Bv1_012080_wkrw, Bv1_013860_nymn, Bv_001980_cqef, Bv2_044580_dikw, Bv5_107810_zkgo, Bv4_074250_mtsh, Bv9_222070_sqka, Bv3_053160_pnte, Bv5_101230_ugwa, Bv6_154870_esmc, Bv9_208431z3162, Bv3_057520_qpuq, Bv4_076450_fddo, Bv6_154430_dhsi,
Bv_010890_doqw, Bv7_160430_tnso, Bv8_181600_wckd, Bv1_006590_xhte, Bv7_164210_nknn, Bv_026431z2524, Bv3_060340_hinp, Bv7_156660_tunm, Bv5_106980_jzcm, Bv3_065020_ypfo, Bv7_174420_caqy, Bv6_133360_usrk, Bv2_030850_kehh, Bv_008821z271, Bv8_185780_cspf, Bv2_036320_iakj, Bv9_217670_xkmg, Bv9_207730_ncaq, Bv4_081170_ionk, Bv2_037670_dqyh, Bv4_081690_yrty, Bv7_168460_qctg, Bv4_071660_siif, Bv4_088200_epud, Bv7_177040_pjmf,
Bv1_006680_yzqk, Bv4_087551z1119, Bv6_133740_mcxc, Bv3_067990_excj, Bv5_100290_fkem, Bv_005000_jwid, Bv3_059900_ckox, Bv_027620_msjq, Bv5_118520_hgjc, Bv6_155930_qrez, Bv4_087000_zjqt, Bv8_194690_hcdq, Bv4_093400_cxur, Bv9_222650_pnqc, Bv7_176101z2605, Bv4_095030_ntko, Bv9_202270_kwgu, Bv3_062180_naqo, Bv8_185470_urnx, Bv_014250_chwe, Bv1_004110_eiyp, Bv5_110500_hrke, Bv4_072250_ynjs, Bv6_134540_yyyx, Bv7_171080_nwpg,
Bv1_001220_nywa, Bv3_070240_ynug, Bv3_064430_ttru, Bv7_163560_hepp, Bv8_182330_sdjm, Bv5_118600_kqmn, Bv1_004400_cioy, Bv8_201011z2978, Bv4_081350_rtpk, Bv9_202610_ptjh, Bv2_047700_epea, Bv2_033040_dtuy, Bv_000690_usnw, Bv8_186200_nsez, Bv3_061960_nssa, Bv5_124190_etzx, Bv6_131830_sjdh, Bv6_137570_fhdy, Bv7_177361z2622, Bv5_125151z1724, Bv6_141550_cdzh, Bv5_118090_qmot, Bv_031891z3935, Bv3_063940_ngjt, Bv8_186010_yamo,
Bv3_057180_pdmk, Bv2_044250_uxyp, Bv5_111270_jddy, Bv5_118450_ptny, Bv9_225570_muxp, Bv9_215130_panr, Bv9_224930_sioc, Bv4_077320_fhcp, Bv7_180720_cncy, Bv1_022370_nqrd, Bv5_109780_sutp, Bv_007680_oxuk, Bv8_184440_pkqd, Bv5_121280_hnkw, Bv2_036410_zafe, Bv1_015080_kmst, Bv3_059960_jyen, Bv7_169730_ugpd, Bv_003760_dhde, Bv_003900_ssug, Bv2_026560_nspw, Bv2_038500_deox, Bv9_214110_qsgt, Bv2_043810_mqzm, Bv4_090870_rdii,
Bv1_005580_xkqq, Bv7_177210_oufj, Bv4_081150_keky, Bv8_187540_fmma, Bv5_099380_mfuw, Bv4_089990_ssiu, Bv6_154170_rnpy, Bv6_135940_xasr, Bv9_217360_kuxt, Bv3_053050_ezwn, Bv3_064400_mddp, Bv1_020010_ggui, Bv1_014310_hfig, Bv5_105100_wgqk, Bv9_213480_misn, Bv5_104910_nqni, Bv1_001370_pzpo, Bv1_001140_tedw, Bv3_050980_ewna, Bv2_036120_ipjc, Bv_007910_uwzj, Bv5_106130_mjyo, Bv_035100_zhcg, Bv8_197320_jsud, Bv8_186320_ypoe,
Bv3_068140_deag, Bv8_193640_gopu, Bv_012100_sinw, Bv2_045870_zrjz, Bv2_043470_mpia, Bv_008010_uzsh, Bv4_094890_psos, Bv9_225940_rhee, Bv_014521z478, Bv6_137170_juuc, Bv9_202730_yuff, Bv8_187190_wiuw, Bv1_014610_ygyy, Bv9_213300_nykn, Bv7_171670_dftq, Bv4_088430_puqh, Bv9_208590_puum, Bv6_148030_sdzp, Bv7_161330_iqjy, Bv7_165160_acoj, Bv9_207821z3131, Bv3_049510_xdnw, Bv7_160520_swkk, Bv6_143510_iyfh, Bv3_055480_riyx,
Bv1_002650_nkrz, Bv_019341z1142, Bv1_015900_ycdz, Bv8_182450_hisu, Bv_022240_gtfz, Bv6_137920_ergn, Bv5_118330_uesh, Bv8_183301z2709, Bv2_034750_ftmw, Bv3_055200_aokm, Bv2_027800_rrun, Bv1_014910_qpia, Bv5_105700_yndn, Bv_024140_pgot, Bv_001290_xfis, Bv2_045360_ygie, Bv6_136240_xjix, Bv_001540_qopd, Bv2_035460_fnpe, Bv8_194790_wwey, Bv4_094920_yakm, Bv6_132310_fgww, Bv6_141860_gatc, Bv5_112851z1594, Bv5_101940_xwqe,
Bv9_221800_dcde, Bv4_097450_tnkp, Bv7_165921z2491, Bv2_044950_uioo, Bv1_019220_mogs, Bv7_172110_fjoy, Bv9_213700_cnmu, Bv5_125100_aycw, Bv9_207130_haha, Bv2_038650_eppn, Bv1_012870_icuy, Bv5_105350_qhmp, Bv9_221840_ttzp, Bv1_001380_nupk, Bv7_162990_zorj, Bv_008301z257, Bv3_049550_ujsq, Bv8_199950_yocm, Bv8_188130_uqyq, Bv5_121130_rdtk, Bv5_120160_jpsi, Bv8_194650_ymjn, Bv7_173790_iwno, Bv5_124540_iequ, Bv8_180980_ezxd,
Bv2_037780_magx, Bv8_192390_khum, Bv7_170380_xshz, Bv7_180660_uadm, Bv_010210_whqu, Bv7_163700_ptdr, Bv_003960_xsms, Bv2_040530_tyiu, Bv2_036100_xqwm, Bv7_164250_pmiw, Bv1_017780_zfwy, Bv2_041710_oxeu, Bv4_087180_gath, Bv9_211801z3264, Bv2_030630_sdck, Bv4_082490_dtxt, Bv5_103140_rwpt, Bv2_039550_tuzd, Bv4_096630_jrcp, Bv6_146270_ggpd, Bv6_153100_szmq, Bv8_188531z2843, Bv5_102650_itko, Bv5_122940_fetx, Bv1_000770_asqi,
Bv_004900_zhmp, Bv2_035630_gcmw, Bv9_206110_oaka, Bv1_011360_ghcj, Bv3_069421z888, Bv9_205940_suxt, Bv2_038770_ftqj, Bv6_133640_imjo, Bv7_178950_symq, Bv3_064460_jhcc, Bv1_000060_smag, Bv7_169540_xrwo, Bv3_059030_cywe, Bv5_114640_nste, Bv6_152351z2197, Bv_004580_srgo, Bv2_032280_yzxp, Bv8_190180_ktgn, Bv4_072770_yjiu, Bv9_205950_eijr, Bv6_144420_eqff, Bv4_084360_ewnm, Bv5_111160_spru, Bv7_169840_ouca, Bv9_223280_ytkg,
Bv7_167370_hxew, Bv4_082670_dfut, Bv1_003890_hmtq, Bv6_128760_zddo, Bv5_111050_rirt, Bv2_047680_gdsx, Bv5_119990_wdfk, Bv6_144810_nagt, Bv3_059460_eiqf, Bv6_138111z1849, Bv2_025020_nret, Bv3_070340_kzap, Bv9_219900_mswk, Bv4_085641z1061, Bv5_112390_dmpm, Bv7_175170_hkgj, Bv8_182680_iuha, Bv2_044340_grwi, Bv1_007270_garq, Bv4_083620_cyfh, Bv4_094200_xcrg, Bv9_218250_adyz, Bv6_133420_uzry, Bv7_176920_qjuh, Bv4_095650_gksz,
Bv3_065820_ekpa, Bv6_128930_tdok, Bv2_038200_ezcp, Bv4_089280_mrik, Bv6_141540_yxht, Bv7_159320_ozzi, Bv8_194640_twjq, Bv4_092650_yjer, Bv1_011570_dmja, Bv9_212730_dtda, Bv_004530_tfhx, Bv5_106820_tofq, Bv5_108011z1408, Bv2_039710_xjan, Bv9_214460_hfux, Bv8_198300_kocx, Bv5_125950_owpo, Bv5_100910_diai, Bv4_089010_jnuk, Bv5_123430_wpmk, Bv1_009310_kodd, Bv9_216250_iynm, Bv1_010401z56, Bv9_216260_gzdy, Bv9_206791z3076,
Bv5_121250_mzji, Bv9_209081z3184, Bv7_160140_ozqs, Bv3_069710_ijeo, Bv7_176060_gpda, Bv5_124010_njom, Bv3_055040_usdd, Bv1_008730_eygk, Bv8_200950_dmyj, Bv9_209140_owmk, Bv4_096671z1286, Bv6_128420_xrey, Bv2_038350_nrrr, Bv7_169770_oqer, Bv5_121620_pazn, Bv6_134101z1814, Bv3_068810_ffky, Bv9_216410_wyqo, Bv2_025930_ttus, Bv9_207910_aacc, Bv_029511z3289, Bv1_020860_sifw, Bv1_021880_jeoj, Bv5_125030_qdzn, Bv7_158880_ujwh,
Bv4_093140_qsnk, Bv7_163180_ncja, Bv_018861z1017, Bv9_211280_izmm, Bv7_157340_zafj, Bv1_006520_mjtg, Bv5_113850_utth, Bv5_107480_tgxq, Bv5_119610_faof, Bv5_099390_wrjp, Bv8_185130_szyf, Bv_008940_grar, Bv3_069070_seem, Bv9_222360_scza, Bv1_008781z39, Bv3_055120_zrjy, Bv7_161500_wxtj, Bv1_016800_akpr, Bv5_100330_mzus, Bv7_171230_hrtq, Bv9_220170_tcdp, Bv7_170360_zgza, Bv9_202860_gwaj, Bv7_164450_fttt, Bv3_049810_zzmi,
Bv9_225340_zwpt, Bv9_207390_sdep, Bv_006570_ytdf, Bv3_055590_wkkm, Bv8_184330_iuam, Bv_035001z4963, Bv2_031620_ixnw, Bv5_103970_omtj, Bv7_171480_iahd, Bv9_206200_utsr, Bv3_058130_qhpi, Bv_002660_dtyh, Bv6_150250_aokt, Bv7_174630_argm, Bv5_117731z1650, Bv4_084461z1028, Bv_003520_qcgx, Bv7_160840_kcps, Bv1_010120_cerj, Bv3_070790_ihpj, Bv_030901z3665, Bv3_066390_atgi, Bv2_028080_gryg, Bv4_081310_dfgg, Bv_008380_ppyd,
Bv5_109260_ikpy, Bv6_128390_krzi, Bv6_131960_mqfi, Bv4_094830_yuag, Bv5_100890_oper, Bv3_055490_mxet, Bv_015150_hkit, Bv3_053500_xwyt, Bv4_078320_qqrp, Bv2_038760_kwxj, Bv1_021480_jwcm, Bv6_151910_mapy, Bv4_071680_fstq, Bv1_015910_ccyz, Bv8_197370_upei, Bv4_084421z1026, Bv5_102140_arjs, Bv7_171550_gsdo, Bv5_108610_jmxs, Bv1_011970_tsyx, Bv2_027090_cjxh, Bv5_111680_xork, Bv2_036070_guxr, Bv5_124140_pfqh, Bv3_064090_nyck,
Bv_002471z80, Bv7_159570_afnu, Bv8_189800_fnpj, Bv6_136640_neut, Bv_022850_ekdx, Bv4_083970_daek, Bv7_171260_tzjh, Bv7_173190_toaa, Bv5_110911z1499, Bv9_203760_kqcr, Bv8_183851z2712, Bv8_190270_xckj, Bv4_097050_zhzz, Bv5_112900_oxcr, Bv3_057700_ifwp, Bv2_038590_camr, Bv6_141391z1926, Bv5_109930_mrpd, Bv8_184320_kacr, Bv1_003340_uphx, Bv4_082240_kjnj, Bv_003000_omde, Bv1_010861z65, Bv9_206680_sxtm, Bv6_144610_mdqg,
Bv2_040600_ncpr, Bv6_141110_ycim, Bv1_006540_fwry, Bv1_015090_kadq, Bv2_030660_xein, Bv7_162640_aghd, Bv1_018410_oohe, Bv7_170530_ztcp, Bv1_006380_ceup, Bv2_026420_ipyo, Bv9_202650_kjhs, Bv8_195760_hkif, Bv9_204691z3029, Bv2_043650_oyzr, Bv6_128920_nmax, Bv3_048830_opii, Bv8_185620_yfhe, Bv7_171200_oajg, Bv8_196030_asri, Bv4_079410_tjnk, Bv4_083290_smzt, Bv1_019210_hamc, Bv4_082140_sftm, Bv4_073960_jkja, Bv6_138990_prcn,
Bv2_030270_owse, Bv7_169250_ywyh, Bv7_177660_mnog, Bv9_207980_cmxr, Bv2_044690_xzmn, Bv9_218220_kaca, Bv6_151730_wcto, Bv9_211880_gxgz, Bv3_055530_kzfa, Bv7_164651z2431, Bv6_145320_nasa, Bv8_201940_gjow, Bv3_068060_ueya, Bv_011910_fidz, Bv7_165251z2462, Bv3_070600_scac, Bv6_134530_gphk, Bv5_113180_cphf, Bv3_051280_uzti, Bv6_151830_ktqt, Bv5_102110_qyme, Bv4_078660_owha, Bv1_022320_mikz, Bv4_075690_qxzm, Bv6_156221z2250,
Bv6_152810_sjqg, Bv3_065680_xwfm, Bv_026041z2460, Bv6_138690_ddtm, Bv7_166251z2505
